5-phospho-alpha-D-ribose 1-diphosphate biosynthesis in Marichromatium purpuratum 984

Class: Metabolic intermediate biosynthesis. Proteins placed by automatic annotation (unreviewed entries).

Sub-pathway: 5-phospho-alpha-D-ribose 1-diphosphate from D-ribose 5-phosphate (route I)
Step 1 of 1: ribose-phosphate diphosphokinase (EC 2.7.6.1). Genes: prs (MARPU_03605, W0E1S8)
  D-ribose 5-phosphate + ATP = 5-phospho-alpha-D-ribose 1-diphosphate + AMP + H(+) [RHEA:15609]
